A KEGG organism pathway
Organism: Alteromonas sp. Mac2 (Prokaryotes > Bacteria > other Gammaproteobacteria > Alteromonas)
Projected from a reference pathway through KEGG orthologs, so not all of it need apply to this organism.

Interactions and regulation (reference wiring, genes placed by orthology)
* Orthophosphate is linked to phoR (relation type not given).
* phoR activates AV940_03680 [phoB] by phosphorylation.
* AV940_03680 [phoB] induces expression of AV940_13435 [ALP]/AV940_12025 [ALP]/AV940_12030 [ALP].
* Magnesium cation is linked to AV940_08180 [phoQ] (relation type not given).
* AV940_08180 [phoQ] activates AV940_08175 [phoP] by phosphorylation.
* Polymyxin B is linked to AV940_08180 [phoQ] (relation type not given).
* Potassium cation is linked to AV940_18960 [envZ] (relation type not given).
* AV940_18960 [envZ] activates ompR by phosphorylation.
* AV940_02235 [cpxA] activates AV940_02230 [cpxR] by phosphorylation.
* AV940_02230 [cpxR] induces expression of AV940_04070 [degP].
* AV940_09565 [csrA] induces expression of AV940_02000 [barA]/AV940_01290 [barA].
* AV940_02000 [barA]/AV940_01290 [barA] activates sirA by phosphorylation.
* AV940_11530 [baeS] activates AV940_11535 [baeR] by phosphorylation.
* Ubiquinone/Menaquinone/2-Demethylmenaquinone inhibits AV940_15570 [arcB].
* AV940_15570 [arcB] activates AV940_01510 [arcA] by phosphorylation.
* AV940_15485 [desK] activates AV940_15490 [desR] by phosphorylation.
* AV940_04875 [glnD] activates AV940_12985 [glnB].
* AV940_12985 [glnB] activates glnL.
* glnL activates glnG by phosphorylation.
* glnG induces expression of glnA.
* Nitrogen is linked to glnL (relation type not given).
* AV940_08650 [glrK] activates the complex of AV940_08640 [glrR] + AV940_03995 [rpoN] by phosphorylation.
* The complex of AV940_09665 [cheA]/AV940_01600 [cheA] + AV940_18215 [aer] group (AV940_18215 [aer], AV940_11835 [mcp], AV940_00990 [mcp], AV940_01590 [mcp], AV940_01610 [mcp], AV940_06115 [mcp], AV940_01875 [mcp], AV940_02590 [mcp], AV940_02960 [mcp], AV940_03470 [mcp], AV940_07960 [mcp], AV940_03590 [mcp], AV940_03795 [mcp], AV940_17410 [mcp], AV940_04355 [mcp], AV940_08695 [mcp], AV940_13195 [mcp]) + AV940_09645 [cheW]/AV940_09650 [cheW]/AV940_01605 [cheW] activates AV940_09675 [cheY]/AV940_01595 [cheY]/AV940_08685 [cheY], AV940_09660 [cheB]/AV940_01625 [cheB]/AV940_03340 [cheBR] and AV940_10000 [cheV]/AV940_13440 [cheV] by phosphorylation.
* AV940_09660 [cheB]/AV940_01625 [cheB]/AV940_03340 [cheBR] inhibits AV940_18215 [aer] group by demethylation.
* AV940_09995 [cheR]/AV940_01615 [cheR]/AV940_03340 [cheBR] activates AV940_18215 [aer] group by methylation.
* AV940_09785 [flrA] induces expression of AV940_09780 [flrB].
* AV940_09780 [flrB] activates AV940_09775 [flrC] by phosphorylation.
* AV940_03995 [rpoN] induces expression of AV940_09780 [flrB].
* AV940_08670 [hsbR] inhibits AV940_08675 [hsbA] by phosphorylation.
* AV940_08675 [hsbA] inhibits AV940_10010 [flgM].
* AV940_10010 [flgM] inhibits AV940_09680 [fliA].

Genes
* phoR (AV940_03685): PAS domain-containing sensor histidine kinase [K07636; EC 2.7.13.3]
* AV940_03680: two-component system response regulator [K07657]
* AV940_13435: alkaline phosphatase [K01077; EC 3.1.3.1]
* AV940_12025: alkaline phosphatase [K01077; EC 3.1.3.1]
* AV940_12030: alkaline phosphatase [K01077; EC 3.1.3.1]
* AV940_17350: alkaline phosphatase [K01113; EC 3.1.3.1]
* AV940_03690: phosphate ABC transporter [K02040]
* AV940_08180: histidine kinase [K07637; EC 2.7.13.3]
* AV940_08175: two-component system response regulator [K07660]
* AV940_18960: histidine kinase [K07638; EC 2.7.13.3]
* ompR (AV940_18955): two-component system response regulator [K07659]
* AV940_02235: histidine kinase [K07640; EC 2.7.13.3]
* AV940_02230: two-component system response regulator [K07662]
* AV940_04070: serine endoprotease DegQ [K04771; EC 3.4.21.107]
* AV940_11530: hypothetical protein [K07642; EC 2.7.13.3]
* AV940_11535: two-component system response regulator [K07664]
* AV940_15120: efflux transporter periplasmic adaptor subunit [K07798]
* AV940_15115: cation transporter [K07787]
* AV940_09790: flagellin [K02406]
* AV940_09920: flagellin [K02406]
* AV940_09925: flagellin [K02406]
* AV940_09930: flagellin [K02406]
* AV940_09680: RNA polymerase subunit sigma-70 [K02405]
* AV940_12805: flagellar motor protein PomA [K02556]
* AV940_15570: aerobic respiration two-component sensor histidine kinase ArcB [K07648; EC 2.7.13.3]
* AV940_01510: two-component system response regulator [K07773]
* AV940_19235: cytochrome B [K02259; EC 1.17.99.9]
* AV940_00005: chromosomal replication initiation protein DnaA [K02313]
* AV940_01580: two-component system response regulator [K19610]
* AV940_02125: NAD-dependent malic enzyme [K00027; EC 1.1.1.38]
* AV940_04625: ABC transporter [K09697; EC 7.2.2.4]
* AV940_04630: sodium ABC transporter permease [K09696]
* AV940_10040: helix-turn-helix transcriptional regulator [K07684]
* AV940_16235: histidine kinase [K07675; EC 2.7.13.3]
* AV940_02000: two-component system sensor histidine kinase/response regulator [K07678; EC 2.7.13.3]
* AV940_01290: hypothetical protein [K07678; EC 2.7.13.3]
* sirA (AV940_05475): two-component system response regulator [K07689]
* AV940_09565: carbon storage regulator [K03563]
* AV940_18745: serine hydrolase [K01467; EC 3.5.2.6]
* AV940_15485: hypothetical protein [K07778; EC 2.7.13.3]
* AV940_15490: two-component system response regulator [K07693]
* AV940_04875: bifunctional uridylyltransferase/uridylyl-removing protein [K00990; EC 2.7.7.59]
* AV940_12985: transcriptional regulator [K04751]
* glnL (AV940_15805): PAS domain-containing sensor histidine kinase [K07708; EC 2.7.13.3]
* glnG (AV940_15810): nitrogen regulation protein NR(I) [K07712]
* glnA (AV940_15795): glutamine synthetase [K01915; EC 6.3.1.2]
* AV940_02795: acetyl-CoA acetyltransferase [K00626; EC 2.3.1.9]
* AV940_07110: acetyl-CoA acetyltransferase [K00626; EC 2.3.1.9]
* AV940_03995: RNA polymerase sigma-54 factor [K03092]
* AV940_08650: ATPase [K07711; EC 2.7.13.3]
* AV940_08640: response regulator GlrR [K07715]
* AV940_09995: chemotaxis protein CheR [K00575; EC 2.1.1.80]
* AV940_01615: chemotaxis protein CheR [K00575; EC 2.1.1.80]
* AV940_03340: hypothetical protein [K13924; EC 2.1.1.80, 3.1.1.61]
* AV940_11835: hypothetical protein [K03406]
* AV940_00990: chemotaxis protein [K03406]
* AV940_01590: chemotaxis protein [K03406]
* AV940_01610: chemotaxis protein [K03406]
* AV940_06115: chemotaxis protein [K03406]
* AV940_01875: chemotaxis protein [K03406]
* AV940_02590: hypothetical protein [K03406]
* AV940_02960: chemotaxis protein [K03406]
* AV940_03470: chemotaxis protein [K03406]
* AV940_07960: chemotaxis protein [K03406]
* AV940_03590: chemotaxis protein [K03406]
* AV940_03795: chemotaxis protein [K03406]
* AV940_17410: chemotaxis protein [K03406]
* AV940_04355: chemotaxis protein [K03406]
* AV940_08695: hypothetical protein [K03406]
* AV940_13195: chemotaxis protein [K03406]
* AV940_18215: chemotaxis protein [K03776]
* AV940_09645: chemotaxis protein CheW [K03408]
* AV940_09650: chemotaxis protein CheW [K03408]
* AV940_01605: chemotaxis protein CheW [K03408]
* AV940_09665: chemotaxis protein CheA [K03407; EC 2.7.13.3]
* AV940_01600: chemotaxis protein CheA [K03407; EC 2.7.13.3]
* AV940_09675: histidine kinase [K03413]
* AV940_01595: Fis family transcriptional regulator [K03413]
* AV940_08685: two-component system response regulator [K03413]
* AV940_09660: chemotaxis response regulator protein-glutamate methylesterase [K03412; EC 3.1.1.61, 3.5.1.44]
* AV940_01625: chemotaxis response regulator protein-glutamate methylesterase [K03412; EC 3.1.1.61, 3.5.1.44]
* AV940_10000: chemotaxis protein CheW [K03415]
* AV940_13440: chemotaxis protein CheW [K03415]
* AV940_03345: hypothetical protein [K11354; EC 2.7.13.3]
* AV940_07525: hybrid sensor histidine kinase/response regulator [K10909; EC 2.7.13.3, 3.1.3.-]
* AV940_09785: Fis family transcriptional regulator [K10941]
* AV940_09780: PAS domain-containing sensor histidine kinase [K10942; EC 2.7.13.3]
* AV940_09775: Fis family transcriptional regulator [K10943]
* AV940_12195: cyclic nucleotide-binding protein [K10914]
* AV940_16845: transcriptional regulator [K10914]
* AV940_13430: glutaminase A [K01425; EC 3.5.1.2]
* AV940_03930: ubiquinol-cytochrome c reductase iron-sulfur subunit [K00411; EC 7.1.1.8]
* AV940_03935: cytochrome B [K00412]
* AV940_03940: cytochrome C [K00413]
* AV940_05330: cytochrome C oxidase Cbb3 [K00404; EC 7.1.1.9]
* AV940_05335: peptidase S41 [K00405]
* AV940_05340: cytochrome-c oxidase [K00407]
* AV940_05345: cytochrome C oxidase Cbb3 [K00406]
* AV940_18390: cytochrome d terminal oxidase subunit 1 [K00425; EC 7.1.1.7]
* AV940_17400: cytochrome D ubiquinol oxidase subunit I [K00425; EC 7.1.1.7]
* AV940_18385: cytochrome d ubiquinol oxidase subunit 2 [K00426; EC 7.1.1.7]
* AV940_17405: cytochrome BD ubiquinol oxidase subunit II [K00426; EC 7.1.1.7]
* AV940_18380: cyd operon protein YbgT [K00424; EC 7.1.1.7]
* tolC (AV940_03310): outer membrane channel protein [K12340]
* AV940_13590: sugar ABC transporter substrate-binding protein [K01991]
* AV940_08290: protein-tyrosine-phosphatase [K25307; EC 3.1.3.48]
* AV940_11640: hypothetical protein [K01051; EC 3.1.1.11]
* AV940_04305: hypothetical protein [K01179; EC 3.2.1.4]
* AV940_04420: hypothetical protein [K07165]
* AV940_09130: hypothetical protein [K07165]
* AV940_03910: iron dicitrate transport regulator FecR [K07165]
* AV940_18620: hybrid sensor histidine kinase/response regulator [K20974; EC 2.7.13.3]
* AV940_02415: hybrid sensor histidine kinase/response regulator [K20974; EC 2.7.13.3]
* AV940_17325: hybrid sensor histidine kinase/response regulator [K20974; EC 2.7.13.3]
* AV940_04130: hybrid sensor histidine kinase/response regulator [K20974; EC 2.7.13.3]
* AV940_16210: hybrid sensor histidine kinase/response regulator [K20975; EC 2.7.13.3]
* AV940_08670: response regulator [K20977]
* AV940_08675: anti-anti-sigma factor [K20978]
* AV940_10010: flagellar biosynthesis anti-sigma factor FlgM [K02398]

This pathway is Two-component system - Alteromonas sp. Mac2.
KEGG pathway alz02020
Class: Environmental Information Processing > Signal transduction
